Organism: Commensalibacter intestini. Proteins placed by automatic annotation (unreviewed entries).

Sub-pathway: L-threonine from L-aspartate
Step 1 of 5: aspartate kinase (EC 2.7.2.4). Genes: HK18_03035 (A0A251ZSU8)
  L-aspartate + ATP = 4-phospho-L-aspartate + ADP [RHEA:23776]
Step 2 of 5: aspartate-semialdehyde dehydrogenase (EC 1.2.1.11). Genes: asd (HK18_11055, A0A251ZTU1)
  L-aspartate 4-semialdehyde + phosphate + NADP(+) = 4-phospho-L-aspartate + NADPH + H(+) [RHEA:24284]
Step 4 of 5: homoserine kinase (EC 2.7.1.39). Genes: thrB (HK18_10210, A0A251ZUS5)
  L-homoserine + ATP = O-phospho-L-homoserine + ADP + H(+) [RHEA:13985]
Step 5 of 5: threonine synthase (EC 4.2.3.1). Genes: HK18_04410 (A0A251ZWW1)
  O-phospho-L-homoserine + H2O = L-threonine + phosphate [RHEA:10840]

Not placed at a step:
Other members. Genes: HK18_02990 (A0A251ZSW5)

Pathway: L-threonine biosynthesis (amino-acid biosynthesis) in Commensalibacter intestini.
